Organism: Homo sapiens
Evidence: text mining, prediction, high-throughput screens or automatic expansion of pathway diagrams; not curated as such by hand

Text-mined or predicted regulation:
- Transcription factors without a cited paper, each regulates transcription of [this gene product]: CEBPA, EGR1, ESR1, ETS1, FOS, HNF4A, STAT1, TFAP2C [PAZAR, DoRothEA confidence D]; CTCF [ENCODE-proximal, PAZAR, DoRothEA confidence D]; E2F4 [ARACNe-GTEx, PAZAR, DoRothEA confidence D]

Target: SLC35B1
Identifier: P78383
Protein name: Solute carrier family 35 member B1